Adenosylcobalamin biosynthesis in Oricola thermophila

Class: Cofactor biosynthesis. Proteins placed by automatic annotation (unreviewed entries).

Sub-pathway: cob(II)yrinate a,c-diamide from precorrin-2 (aerobic route)
Step 9 of 10: hydrogenobyrinic acid a,c-diamide synthase (glutamine-hydrolyzing) (EC 6.3.5.9). Genes: cobB (HTY61_02475, A0A6N1V8X2)
  hydrogenobyrinate + 2 L-glutamine + 2 ATP + 2 H2O = hydrogenobyrinate a,c-diamide + 2 L-glutamate + 2 ADP + 2 phosphate + 2 H(+) [RHEA:12544]

Sub-pathway: cob(II)yrinate a,c-diamide from sirohydrochlorin (anaerobic route)
Step 6 of 10: cobalt-precorrin-5B (C(1))-methyltransferase (EC 2.1.1.195). Genes: cbiD (HTY61_02465, A0A6N1V9K4)
  Co-precorrin-5B + S-adenosyl-L-methionine = Co-precorrin-6A + S-adenosyl-L-homocysteine [RHEA:26285]

Sub-pathway: adenosylcobalamin from cob(II)yrinate a,c-diamide
Step 2 of 7: corrinoid adenosyltransferase (EC 2.5.1.17). Genes: cobO (HTY61_02390, A0A6N1V8U0)
  2 cob(II)yrinate a,c diamide + reduced [electron-transfer flavoprotein] + 2 ATP = 2 adenosylcob(III)yrinate a,c-diamide + 2 triphosphate + oxidized [electron-transfer flavoprotein] + 3 H(+) [RHEA:11528]
  2 cob(II)alamin + reduced [electron-transfer flavoprotein] + 2 ATP = 2 adenosylcob(III)alamin + 2 triphosphate + oxidized [electron-transfer flavoprotein] + 3 H(+) [RHEA:28671]
Step 2 of 7: corrinoid adenosyltransferase (EC 2.5.1.17). Genes: HTY61_18435 (A0A6N1VM28)
  2 cob(II)alamin + reduced [electron-transfer flavoprotein] + 2 ATP = 2 adenosylcob(III)alamin + 2 triphosphate + oxidized [electron-transfer flavoprotein] + 3 H(+) [RHEA:28671]
  2 cob(II)yrinate a,c diamide + reduced [electron-transfer flavoprotein] + 2 ATP = 2 adenosylcob(III)yrinate a,c-diamide + 2 triphosphate + oxidized [electron-transfer flavoprotein] + 3 H(+) [RHEA:11528]
Step 5 of 7: adenosylcobinamide-phosphate guanylyltransferase (EC 2.7.7.62); adenosylcobinamide kinase (EC 2.7.1.156). Genes: cobU (HTY61_02365, A0A6N1V8T3)
  adenosylcob(III)inamide phosphate + GTP + H(+) = adenosylcob(III)inamide-GDP + diphosphate [RHEA:22712]
  adenosylcob(III)inamide + ATP = adenosylcob(III)inamide phosphate + ADP + H(+) [RHEA:15769]
  adenosylcob(III)inamide + GTP = adenosylcob(III)inamide phosphate + GDP + H(+) [RHEA:15765]
Step 7 of 7: adenosylcobinamide-GDP ribazoletransferase (EC 2.7.8.26). Genes: cobS (HTY61_03700, A0A6N1V9L3)
  alpha-ribazole + adenosylcob(III)inamide-GDP = adenosylcob(III)alamin + GMP + H(+) [RHEA:16049]
  alpha-ribazole 5'-phosphate + adenosylcob(III)inamide-GDP = adenosylcob(III)alamin 5'-phosphate + GMP + H(+) [RHEA:23560]

Not placed at a step:
Member: threonine-phosphate decarboxylase (EC 4.1.1.81). Genes: HTY61_02480 (A0A6N1VJB2)
  O-phospho-L-threonine + H(+) = (R)-1-aminopropan-2-yl phosphate + CO2 [RHEA:11492]
Other members. Genes: HTY61_02425 (A0A6N1V8U4), cobD (HTY61_02485, A0A6N1V8V0), cobM (HTY61_02445, A0A6N1V8W7), cobJ (HTY61_02440, A0A6N1VA53), cbiE (HTY61_02430, A0A6N1VDV9), cobQ (HTY61_02355, A0A6N1VDZ9), HTY61_02460 (A0A6N1VEG0), cobI (HTY61_02435, A0A6N1VM34)
